Cellular respiration > oxidative phosphorylation > cytochrome c > CCM cytochrome c maturation system (system I) > apocytochrome-heme assembly complex
Durio zibethinus, MapMan bin assignment (PLAZA 5.0)

Identifier: 2.4.4.2.3
Parent bin: Cellular respiration > oxidative phosphorylation > cytochrome c > CCM cytochrome c maturation system (system I)
Child terms with annotated genes: Cellular respiration > oxidative phosphorylation > cytochrome c > CCM cytochrome c maturation system (system I) > apocytochrome-heme assembly complex > component CcmH (2)

Cellular respiration > oxidative phosphorylation > cytochrome c > CCM cytochrome c maturation system (system I) > apocytochrome-heme assembly complex > component CcmH (2):
- Duzib192G1004
- Duzib160G0104
